Organism: Haloarcula taiwanensis. Proteins placed by automatic annotation (unreviewed entries).

Sub-pathway: L-homoserine from L-aspartate
Step 1 of 3: aspartate kinase (EC 2.7.2.4). Genes: BVU17_14955 (A0A2H5A262)
  L-aspartate + ATP = 4-phospho-L-aspartate + ADP [RHEA:23776]

Sub-pathway: O-acetyl-L-homoserine from L-homoserine
Step 1 of 1: homoserine O-acetyltransferase (EC 2.3.1.31). Genes: metXA (BVU17_01545, A0A2H4ZUW5)
  L-homoserine + acetyl-CoA = O-acetyl-L-homoserine + CoA [RHEA:13701]

Not placed at a step:
Other members. Genes: BVU17_13820 (A0A2H5A1J3)

Pathway: L-methionine biosynthesis via de novo pathway (amino-acid biosynthesis) in Haloarcula taiwanensis.
